D-gluconate degradation in Penicillium freii

Class: Carbohydrate acid metabolism. Proteins placed by automatic annotation (unreviewed entries).

Member: gluconokinase (EC 2.7.1.12). Genes: ACN42_g6924 (A0A101MGV6), ACN42_g470 (A0A124GTC7)
  D-gluconate + ATP = 6-phospho-D-gluconate + ADP + H(+) [RHEA:19433]
